Organism: Tarenaya hassleriana
Source: PlantRegMap
Method: promoter scan with the factor's binding motif, no further support

Genes with the motif in their promoter (273):
LOC104798472, LOC104798562, LOC104798587, LOC104799050, LOC104799065, LOC104799245, LOC104799282, LOC104799406, LOC104799592, LOC104799662, LOC104799706, LOC104799707, LOC104799780, LOC104799872, LOC104799923, LOC104800054, LOC104800150, LOC104800159, LOC104800388, LOC104800436, LOC104800545, LOC104800604, LOC104800677, LOC104800680, LOC104800780,
LOC104801083, LOC104801085, LOC104801227, LOC104801280, LOC104801396, LOC104801403, LOC104801821, LOC104801829, LOC104801998, LOC104802378, LOC104802399, LOC104802546, LOC104802646, LOC104802754, LOC104802854, LOC104802856, LOC104803382, LOC104803420, LOC104803564, LOC104803850, LOC104804223, LOC104804399, LOC104804495, LOC104804786, LOC104804787,
LOC104805040, LOC104805062, LOC104805196, LOC104805245, LOC104805272, LOC104805367, LOC104805522, LOC104805691, LOC104805799, LOC104805827, LOC104805913, LOC104806048, LOC104806196, LOC104806239, LOC104806246, LOC104806266, LOC104806346, LOC104806518, LOC104806688, LOC104806737, LOC104806782, LOC104806785, LOC104806799, LOC104806800, LOC104806895,
LOC104806952, LOC104807047, LOC104807140, LOC104807366, LOC104807488, LOC104807601, LOC104807624, LOC104807704, LOC104807955, LOC104808257, LOC104808307, LOC104808312, LOC104808537, LOC104808599, LOC104808615, LOC104808698, LOC104808884, LOC104808954, LOC104809153, LOC104809204, LOC104809252, LOC104809264, LOC104809352, LOC104809357, LOC104809378,
LOC104809505, LOC104809525, LOC104809708, LOC104809801, LOC104810018, LOC104810057, LOC104810392, LOC104810408, LOC104810449, LOC104810552, LOC104810576, LOC104810896, LOC104810939, LOC104810981, LOC104811041, LOC104811078, LOC104811107, LOC104811204, LOC104811225, LOC104811285, LOC104811407, LOC104811452, LOC104811467, LOC104811508, LOC104811553,
LOC104811807, LOC104811896, LOC104812065, LOC104812084, LOC104812201, LOC104812273, LOC104812324, LOC104812645, LOC104812861, LOC104812935, LOC104812937, LOC104812970, LOC104812999, LOC104813020, LOC104813123, LOC104813295, LOC104813424, LOC104813655, LOC104813661, LOC104813730, LOC104813949, LOC104813953, LOC104814034, LOC104814247, LOC104814301,
LOC104814379, LOC104814497, LOC104814553, LOC104814554, LOC104814905, LOC104815001, LOC104815010, LOC104815147, LOC104815490, LOC104815562, LOC104815569, LOC104815733, LOC104815747, LOC104815749, LOC104816030, LOC104816080, LOC104816088, LOC104816187, LOC104816188, LOC104816196, LOC104816207, LOC104816313, LOC104816314, LOC104816433, LOC104816747,
LOC104816869, LOC104816937, LOC104817324, LOC104817495, LOC104817500, LOC104817715, LOC104818338, LOC104818352, LOC104818528, LOC104818627, LOC104818680, LOC104818718, LOC104818760, LOC104818851, LOC104818852, LOC104818880, LOC104818914, LOC104818947, LOC104819066, LOC104819086, LOC104819149, LOC104819159, LOC104819164, LOC104819492, LOC104819561,
LOC104819756, LOC104819762, LOC104819770, LOC104820040, LOC104820172, LOC104820194, LOC104820252, LOC104820334, LOC104820372, LOC104820427, LOC104820495, LOC104820612, LOC104820636, LOC104820794, LOC104820795, LOC104821072, LOC104821113, LOC104821172, LOC104821652, LOC104821835, LOC104821836, LOC104821859, LOC104822198, LOC104822227, LOC104822259,
LOC104822293, LOC104822780, LOC104823041, LOC104823042, LOC104823052, LOC104823148, LOC104823201, LOC104823757, LOC104823799, LOC104823878, LOC104824036, LOC104824146, LOC104824234, LOC104824401, LOC104824403, LOC104824464, LOC104824466, LOC104824824, LOC104824826, LOC104824987, LOC104825140, LOC104825480, LOC104825540, LOC104825558, LOC104825580,
LOC104825612, LOC104825722, LOC104826007, LOC104826200, LOC104826278, LOC104826355, LOC104826575, LOC104826596, LOC104826632, LOC104826785, LOC104826820, LOC104826832, LOC104826908, LOC104826925, LOC104827092, LOC104827312, LOC104827329, LOC104827440, LOC104827761, TRNAG-UCC, TRNAI-AAU, TRNAN-GUU, TRNAR-UCG

Regulon: LOC104822924 targets
Product: homeobox-leucine zipper protein ATHB-13-like
